Organism: Rattus norvegicus (translated from human by orthology)

Regulation collected from pathway and interaction resources:
- A0A0G2JSI8 regulates transcription of [this gene product] [HTRIdb; PMID 20610535]

Target: Ica1l
Identifier: A0A8I6AM57